# Pentose phosphate pathway - Daphnia magna (water flea)
KEGG pathway dmk00030
Organism: Daphnia magna (water flea) (Eukaryotes > Animals > other Arthropods > Crustaceans)
Projected from a reference pathway through KEGG orthologs, so not all of it need apply to this organism.
Class: Metabolism > Carbohydrate metabolism

[Pentose phosphate pathway (Pentose phosphate cycle) (module M00004, complete in this genome)]
Step 1: beta-D-Glucose 6-phosphate => D-Glucono-1,5-lactone 6-phosphate. beta-D-Glucose 6-phosphate + NADP+ <=> D-Glucono-1,5-lactone 6-phosphate + NADPH + H+ (R02736, EC 1.1.1.363, 1.1.1.49). Catalysed by glucose-6-phosphate 1-dehydrogenase: Zw (116926732). Alternatively: beta-D-Glucose 6-phosphate + NAD+ <=> D-Glucono-1,5-lactone 6-phosphate + NADH + H+ (R10907, EC 1.1.1.363). Catalysed by glucose-6-phosphate 1-dehydrogenase: Zw.
Step 2: D-Glucono-1,5-lactone 6-phosphate => 6-Phospho-D-gluconate. D-Glucono-1,5-lactone 6-phosphate + H2O <=> 6-Phospho-D-gluconate (R02035, EC 3.1.1.31). Catalysed by 6-phosphogluconolactonase: 116927187.
Step 3: 6-Phospho-D-gluconate => D-Ribulose 5-phosphate. 6-Phospho-D-gluconate + NADP+ <=> D-Ribulose 5-phosphate + CO2 + NADPH + H+ (R01528, EC 1.1.1.44). Catalysed by 6-phosphogluconate dehydrogenase: 116926361, Pgd (116929382). Alternatively: 6-Phospho-D-gluconate + NAD+ <=> D-Ribulose 5-phosphate + CO2 + NADH + H+ (R10221, EC 1.1.1.343). Catalysed by 6-phosphogluconate dehydrogenase: 116926361, Pgd.
Step 4: D-Ribulose 5-phosphate <=> D-Xylulose 5-phosphate (R01529, EC 5.1.3.1). Catalysed by ribulose-phosphate 3-epimerase: 116928314, 123475211.
Step 5: From the product of step 3: D-Ribulose 5-phosphate <=> D-Ribose 5-phosphate. D-Ribose 5-phosphate <=> D-Ribulose 5-phosphate (R01056, EC 5.3.1.6). Catalysed by ribose 5-phosphate isomerase A: Rpi (116931657).
Step 6: D-Ribose 5-phosphate + D-Xylulose 5-phosphate <=> Sedoheptulose 7-phosphate + D-Glyceraldehyde 3-phosphate. Sedoheptulose 7-phosphate + D-Glyceraldehyde 3-phosphate <=> D-Ribose 5-phosphate + D-Xylulose 5-phosphate (R01641, EC 2.2.1.1). Catalysed by transketolase: 116927970.
Step 7: Sedoheptulose 7-phosphate + D-Glyceraldehyde 3-phosphate <=> D-Erythrose 4-phosphate + D-Fructose 6-phosphate (R08575, EC 2.2.1.2). Catalysed by transaldolase: Taldo (116917564).
Step 8: D-Erythrose 4-phosphate + D-Xylulose 5-phosphate <=> D-Fructose 6-phosphate + D-Glyceraldehyde 3-phosphate. D-Fructose 6-phosphate + D-Glyceraldehyde 3-phosphate <=> D-Erythrose 4-phosphate + D-Xylulose 5-phosphate (R01067, EC 2.2.1.1). Catalysed by transketolase: 116927970.
Step 9: D-Fructose 6-phosphate <=> alpha-D-Glucose 6-phosphate. alpha-D-Glucose 6-phosphate <=> D-Fructose 6-phosphate (R13199, EC 5.3.1.9). Catalysed by glucose-6-phosphate isomerase: Pgi (116935227).
Step 10: alpha-D-Glucose 6-phosphate <=> beta-D-Glucose 6-phosphate (R02739, EC 5.3.1.9). Catalysed by glucose-6-phosphate isomerase: Pgi.

[Further reactions]
  D-Fructose 6-phosphate => D-Fructose 1,6-bisphosphate. ATP + D-Fructose 6-phosphate <=> ADP + D-Fructose 1,6-bisphosphate (R00756, EC 2.7.1.11). Catalysed by 6-phosphofructokinase 1: Pfk (116929949).
  D-Fructose 1,6-bisphosphate <=> D-Glyceraldehyde 3-phosphate. D-Fructose 1,6-bisphosphate <=> Glycerone phosphate + D-Glyceraldehyde 3-phosphate (R01068, EC 4.1.2.13). Catalysed by fructose-bisphosphate aldolase, class I: Ald1 (116923654).
  D-Ribose 5-phosphate <=> 5-Phospho-alpha-D-ribose 1-diphosphate. ATP + D-Ribose 5-phosphate <=> AMP + 5-Phospho-alpha-D-ribose 1-diphosphate (R01049, EC 2.7.6.1). Catalysed by ribose-phosphate pyrophosphokinase: Prps (116936570).
  D-Fructose 1,6-bisphosphate => D-Fructose 6-phosphate. D-Fructose 1,6-bisphosphate + H2O <=> D-Fructose 6-phosphate + Orthophosphate (R00762, EC 3.1.3.11). Catalysed by fructose-1,6-bisphosphatase I: fbp (116916735).
  alpha-D-Glucose 6-phosphate <=> beta-D-Fructose 6-phosphate (R02740, EC 5.3.1.9). Catalysed by glucose-6-phosphate isomerase: Pgi.
  D-Glycerate => 2-Phospho-D-glycerate. D-Glycerate + ATP <=> 2-Phospho-D-glycerate + ADP (R08572, EC 2.7.1.165). Catalysed by glycerate 2-kinase: 116925053.
  D-Ribose <=> D-Ribose 5-phosphate. ATP + D-Ribose <=> ADP + D-Ribose 5-phosphate (R01051, EC 2.7.1.15). Catalysed by ribokinase: 116929470, 116931130.
  alpha-D-Ribose 1-phosphate <=> D-Ribose 5-phosphate (R01057, EC 5.4.2.2, 5.4.2.7). Catalysed by phosphoglucomutase: Pgm1 (116924905); phosphoglucomutase / phosphopentomutase: 116934804, 123469359.
  Sedoheptulose => Sedoheptulose 7-phosphate. ATP + Sedoheptulose <=> ADP + Sedoheptulose 7-phosphate (R01844, EC 2.7.1.14). Catalysed by sedoheptulokinase: 116917083.
  2-Deoxy-D-ribose 1-phosphate <=> 2-Deoxy-D-ribose 5-phosphate (R02749, EC 5.4.2.7). Catalysed by phosphoglucomutase / phosphopentomutase: 116934804, 123469359.
  2-Deoxy-D-ribose 5-phosphate <=> D-Glyceraldehyde 3-phosphate. 2-Deoxy-D-ribose 5-phosphate <=> D-Glyceraldehyde 3-phosphate + Acetaldehyde (R01066, EC 4.1.2.4). Catalysed by deoxyribose-phosphate aldolase: 116920805.
  Deoxyribose <=> 2-Deoxy-D-ribose 5-phosphate. 2-Deoxy-D-ribose 5-phosphate + ADP <=> Deoxyribose + ATP (R02750, EC 2.7.1.15). Catalysed by ribokinase: 116929470, 116931130.

[Modules complete in this genome]
  Pentose phosphate pathway (Pentose phosphate cycle) (M00004)
  PRPP biosynthesis, ribose-5P => PRPP (M00005)
  Pentose phosphate pathway, oxidative phase, glucose-6P => ribulose-5P (M00006)
  Pentose phosphate pathway, non-oxidative phase, fructose-6P => ribose-5P (M00007)
